DTTP biosynthesis in Teichococcus aestuarii

Class: Pyrimidine metabolism. Proteins placed by automatic annotation (unreviewed entries).

Member: thymidylate synthase (FAD) (EC 2.1.1.148). Genes: thyX (CR165_01105, A0A2U1V9H1)
  dUMP + (6R)-5,10-methylene-5,6,7,8-tetrahydrofolate + NADPH + H(+) = dTMP + (6S)-5,6,7,8-tetrahydrofolate + NADP(+) [RHEA:29043]
